A KEGG organism pathway
Organism: Puccinia triticina (wheat leaf rust) (Eukaryotes > Fungi > Basidiomycetes > Pucciniomycetes)
Derived from the reference map by orthology, which does not show that the pathway is active here.

## Interactions and regulation (reference wiring, genes placed by orthology)
  PtA15_5A152 [PEX1] is linked to PtA15_11A656 [PEX6] (relation type not given).
  PtA15_2A770 [PEX7] is linked to PtA15_12A410 [PEX5]/PtA15_1A222 [PEX5] (relation type not given).
  PtA15_12A410 [PEX5]/PtA15_1A222 [PEX5] is linked to PtA15_11A14 [PEX14] (relation type not given).
  PtA15_1A49 [PEX13] is linked to PtA15_11A14 [PEX14] (relation type not given).

## Genes
  PtA15_4A683: uncharacterized protein [K13335]
  PtA15_1A1021: uncharacterized protein [K13337]
  PtA15_1A563: uncharacterized protein [K13337]
  PtA15_5A152: uncharacterized protein [K13338; EC 3.6.4.-]
  PtA15_11A656: uncharacterized protein [K13339; EC 3.6.4.-]
  PtA15_2A770: uncharacterized protein [K13341]
  PtA15_12A410: uncharacterized protein [K13342]
  PtA15_1A222: uncharacterized protein [K13342]
  PtA15_11A14: uncharacterized protein [K13343]
  PtA15_1A49: uncharacterized protein [K13344]
  PtA15_8A285: uncharacterized protein [K13345]
  PtA15_1A1018: uncharacterized protein [K13346; EC 2.3.2.27]
  PtA15_1A560: uncharacterized protein [K13346; EC 2.3.2.27]
  PtA15_16A391: uncharacterized protein [K06664; EC 2.3.2.27, 2.3.2.36]
  PtA15_1A786: uncharacterized protein [K13348]
  PtA15_2A867: uncharacterized protein [K13348]
  PtA15_5A132: uncharacterized protein [K13348]
  PtA15_6A114: uncharacterized protein [K13348]
  PtA15_8A69: uncharacterized protein [K13350]
  PtA15_8A70: uncharacterized protein [K13350]
  PtA15_3A374: uncharacterized protein [K13352]
  PtA15_4A29: uncharacterized protein [K13354]
  PtA15_5A180: uncharacterized protein [K13354]
  PtA15_1A532: uncharacterized protein [K00232; EC 1.3.3.6]
  PtA15_8A272: uncharacterized protein [K00232; EC 1.3.3.6]
  PtA15_16A251: uncharacterized protein [K07513; EC 2.3.1.16]
  PtA15_8A701: uncharacterized protein [K07513; EC 2.3.1.16]
  PtA15_6A358: uncharacterized protein [K13237; EC 1.3.1.124]
  PtA15_7A133: uncharacterized protein [K12663; EC 5.3.3.21]
  PtA15_13A466: uncharacterized protein [K15628; EC 7.6.2.4]
  PtA15_16A272: uncharacterized protein [K15628; EC 7.6.2.4]
  PtA15_1A664: uncharacterized protein [K01897; EC 6.2.1.3]
  PtA15_6A744: uncharacterized protein [K01897; EC 6.2.1.3]
  PtA15_7A228: uncharacterized protein [K01897; EC 6.2.1.3]
  PtA15_3A636: uncharacterized protein [K03426; EC 3.6.1.22]
  PtA15_5A489: uncharacterized protein [K13355; EC 3.6.1.77]
  PtA15_11A62: uncharacterized protein [K00624; EC 2.3.1.7]
  PtA15_1A464: uncharacterized protein [K00624; EC 2.3.1.7]
  PtA15_5A334: uncharacterized protein [K00624; EC 2.3.1.7]
  PtA15_5A335: uncharacterized protein [K00624; EC 2.3.1.7]
  PtA15_10A381: uncharacterized protein [K00830; EC 2.6.1.44, 2.6.1.45, 2.6.1.51]
  PtA15_10A568: uncharacterized protein [K00273; EC 1.4.3.3]
  PtA15_6A287: uncharacterized protein [K00031; EC 1.1.1.42]
  PtA15_12A491: uncharacterized protein [K00306; EC 1.5.3.1, 1.5.3.7]
  PtA15_5A917: uncharacterized protein [K01640; EC 4.1.3.4]
  PtA15_11A310: uncharacterized protein [K03781; EC 1.11.1.6]
  PtA15_11A322: uncharacterized protein [K03781; EC 1.11.1.6]
  PtA15_8A550: uncharacterized protein [K03781; EC 1.11.1.6]
  PtA15_3A857: uncharacterized protein [K04565; EC 1.15.1.1]
  PtA15_11A666: uncharacterized protein [K04564; EC 1.15.1.1]
  PtA15_18A34: uncharacterized protein [K04564; EC 1.15.1.1]

This pathway is Peroxisome - Puccinia triticina (wheat leaf rust).
KEGG pathway ptrc04146
Class: Cellular Processes > Transport and catabolism

Peroxisomes are essential organelles that play a key role in redox signalling and lipid homeostasis. They contribute to many crucial metabolic processes such as fatty acid oxidation, biosynthesis of ether lipids and free radical detoxification. The biogenesis of peroxisomes starts with the early peroxins PEX3, PEX16 and PEX19 and proceeds via several steps. The import of membrane proteins into peroxisomes needs PEX19 for recognition, targeting and insertion via docking at PEX3. Matrix proteins in the cytosol are recognized by peroxisomal targeting signals (PTS) and transported to the docking complex at the peroxisomal membrane. Peroxisomes' deficiencies lead to severe and often fatal inherited peroxisomal disorders (PD). PDs are usually classified in two groups. The first group is disorders of peroxisome biogenesis which include Zellweger syndrome, and the second group is single peroxisomal enzyme deficiencies.

## Related pathways
  Fatty acid degradation; Purine metabolism; Glycerophospholipid metabolism; Ether lipid metabolism; Terpenoid backbone biosynthesis
